UDP-alpha-D-glucuronate biosynthesis in Wenzhouxiangella limi

Class: Nucleotide-sugar biosynthesis. Proteins placed by automatic annotation (unreviewed entries).

Sub-pathway: UDP-alpha-D-glucuronate from UDP-alpha-D-glucose
Step 1 of 1: UDP-glucose 6-dehydrogenase (EC 1.1.1.22). Genes: G3I74_06100 (A0A845UUX1)
  UDP-alpha-D-glucose + 2 NAD(+) + H2O = UDP-alpha-D-glucuronate + 2 NADH + 3 H(+) [RHEA:23596]
